Heme biosynthesis in Tannockella kyphosi BP52G

Genome GCF_021054785.1 (Erysipelotrichia); 3 of 14 orthologous groups present.

- GlnS, Glutamyl-tRNA synthetase (COG0008; EC 6.1.1.17): LRR82_RS09075 (WP_249029108.1, 476 aa)
  tRNA(Glu) + L-glutamate + ATP = L-glutamyl-tRNA(Glu) + AMP + diphosphate
- HemN, Coproporphyrinogen III oxidase, SAM-dependent (COG0635; EC 1.3.98.3): LRR82_RS02130 (WP_249029869.1, 362 aa)
  coproporphyrinogen III + 2 S-adenosyl-L-methionine = protoporphyrinogen IX + 2 5'-deoxyadenosine + 2 L-methionine + 2 CO2
- FldA, Protoporphyrinogen IX dehydrogenase (menaquionone) (COG0716; EC 1.3.5.3): LRR82_RS05870 (WP_249028504.1, 182 aa), LRR82_RS06905 (WP_249028703.1, 136 aa)
  protoporphyrinogen IX + 3 a quinone = protoporphyrin IX + 3 a quinol
Not found in this genome: HemA (COG0373), HemL (COG0001), HemB (COG0113), HemC (COG0181), HemD (COG1587), HemE (COG0407), HemF (COG0408), HemY (COG1232), HemJ (COG1981), HemH (COG0276), CysG2 (COG1648)
